Complex: Predicted complex ACVR1-BMPR2
Organism: Homo sapiens
Complex Portal accession: CPX-21232

Components:
ACVR1 (Activin receptor type-1, UniProt Q04771)
BMPR2 (Bone morphogenetic protein receptor type-2, UniProt Q13873)

hu.MAP: huMAP3_01259.1
Evidence: machine learning method evidence used in automatic assertion (ECO:0008004)